Urate degradation in Methylobacterium nodulans ORS 2060

Class: Purine metabolism. Proteins placed by automatic annotation (unreviewed entries).

Sub-pathway: (S)-allantoin from urate
Step 1 of 3: factor independent urate hydroxylase (EC 1.7.3.3). Genes: Mnod_5813 (B8IRU1)
  urate + O2 + H2O = 5-hydroxyisourate + H2O2 [RHEA:21368]
Step 3 of 3: 2-oxo-4-hydroxy-4-carboxy-5-ureidoimidazoline decarboxylase (EC 4.1.1.97); hydroxyisourate hydrolase (EC 3.5.2.17). Genes: Mnod_5814 (B8IRU2)
  5-hydroxy-2-oxo-4-ureido-2,5-dihydro-1H-imidazole-5-carboxylate + H(+) = (S)-allantoin + CO2 [RHEA:26301]
  5-hydroxyisourate + H2O = 5-hydroxy-2-oxo-4-ureido-2,5-dihydro-1H-imidazole-5-carboxylate + H(+) [RHEA:23736]

Not placed at a step:
Other members. Genes: Mnod_5365 (B8IML7)
